NAD(+) biosynthesis in Jannaschia pohangensis

Class: Cofactor biosynthesis. Proteins placed by automatic annotation (unreviewed entries).

Sub-pathway: nicotinate D-ribonucleotide from nicotinate
Step 1 of 1: nicotinate phosphoribosyltransferase (EC 6.3.4.21). Genes: pncB (SAMN04488095_1768, A0A1I3M8G1)
  5-phospho-alpha-D-ribose 1-diphosphate + nicotinate + ATP + H2O = nicotinate beta-D-ribonucleotide + ADP + phosphate + diphosphate [RHEA:36163]

Sub-pathway: deamido-NAD(+) from nicotinate D-ribonucleotide
Step 1 of 1: nicotinate-nucleotide adenylyltransferase (EC 2.7.7.18). Genes: nadD (SAMN04488095_2806, A0A1I3R7W4)
  nicotinate beta-D-ribonucleotide + ATP + H(+) = deamido-NAD(+) + diphosphate [RHEA:22860]

Sub-pathway: NAD(+) from deamido-NAD(+) (L-Gln route)
Step 1 of 1: NAD(+) synthase (glutamine-hydrolyzing) (EC 6.3.5.1). Genes: nadE (SAMN04488095_1365, A0A1I3JMB1)
  deamido-NAD(+) + L-glutamine + ATP + H2O = L-glutamate + AMP + diphosphate + NAD(+) + H(+) [RHEA:24384]

Sub-pathway: quinolinate from L-kynurenine
Step 2 of 3: kynureninase (EC 3.7.1.3). Genes: kynU (SAMN04488095_1213, A0A1I3J5N9)
  3-hydroxy-L-kynurenine + H2O = 3-hydroxyanthranilate + L-alanine + H(+) [RHEA:25143]
  L-kynurenine + H2O = anthranilate + L-alanine + H(+) [RHEA:16813]
